Cyanoamino acid metabolism - Steroidobacter denitrificans
KEGG pathway sdf00460
Organism: Steroidobacter denitrificans (Prokaryotes > Bacteria > other Gammaproteobacteria > Steroidobacter)
Derived from the reference map by orthology, which does not show that the pathway is active here.
Class: Metabolism > Metabolism of other amino acids

## Reactions
L-Asparagine => L-Aspartate. L-Asparagine + H2O <=> L-Aspartate + Ammonia (R00485, EC 3.5.1.1). Catalysed by L-asparaginase: ACG33_05520.
3-Cyano-L-alanine => gamma-Glutamyl-beta-cyanoalanine. 3-Cyano-L-alanine + L-Glutamate <=> gamma-Glutamyl-beta-cyanoalanine + H2O (R03970, EC 2.3.2.2). Catalysed by gamma-glutamyltranspeptidase / glutathione hydrolase: ACG33_13880.
3-Aminopropiononitrile => gamma-Glutamyl-beta-aminopropiononitrile. 3-Aminopropiononitrile + L-Glutamate <=> gamma-Glutamyl-beta-aminopropiononitrile + H2O (R03971, EC 2.3.2.2). Catalysed by gamma-glutamyltranspeptidase / glutathione hydrolase: ACG33_13880.
Glycine <=> L-Serine. 5,10-Methylenetetrahydrofolate + Glycine + H2O <=> Tetrahydrofolate + L-Serine (R00945, EC 2.1.2.1). Catalysed by glycine hydroxymethyltransferase: ACG33_10510.
